# External stimuli response > pathogen > defense mechanisms > defensin activities

Organism: Gossypium hirsutum
Source: MapMan bin assignment (PLAZA 5.0)

External stimuli response > pathogen > defense mechanisms > defensin activities > defensin (PDF1) (7):
- Gohir.A01G045100
- Gohir.A01G045200
- Gohir.A01G045300
- Gohir.A05G258500
- Gohir.D01G035900
- Gohir.D01G036100
- Gohir.D05G260250

External stimuli response > pathogen > defense mechanisms > defensin activities > defensin (PDF2) (23):
Gohir.A01G044800, Gohir.A05G375500, Gohir.D01G023526, Gohir.D01G023520, Gohir.A01G033800, Gohir.D01G036000, Gohir.D01G035900, Gohir.A09G211400, Gohir.D01G023523, Gohir.A01G045100, Gohir.D01G035800, Gohir.A01G045300, Gohir.A01G045200, Gohir.D04G040300, Gohir.D01G036200, Gohir.D01G035700, Gohir.D09G204900, Gohir.A03G115800, Gohir.A01G033900, Gohir.A03G115938, Gohir.D01G036100, Gohir.A01G044900, Gohir.D02G139400

External stimuli response > pathogen > defense mechanisms > defensin activities > defensin (PDF3) (29):
Gohir.D01G166900, Gohir.D09G232250, Gohir.A04G052700, Gohir.D08G029000, Gohir.D01G011250, Gohir.D01G011300, Gohir.D08G029100, Gohir.A01G176000, Gohir.D08G029125, Gohir.D08G029150, Gohir.D09G125400, Gohir.D01G011100, Gohir.A08G018300, Gohir.D01G166850, Gohir.D08G029175, Gohir.A01G011300, Gohir.A08G018400, Gohir.A01G013201, Gohir.D08G028900, Gohir.A08G018508, Gohir.A09G231150, Gohir.A08G018500, Gohir.A01G012250, Gohir.D01G011000, Gohir.A09G129400,
Gohir.D01G011200, Gohir.A01G176100, Gohir.A01G014151, Gohir.D04G091000

Identifier: 26.9.3.2
Parent bin: External stimuli response > pathogen > defense mechanisms
Child terms with annotated genes: External stimuli response > pathogen > defense mechanisms > defensin activities > defensin (PDF1) (7); External stimuli response > pathogen > defense mechanisms > defensin activities > defensin (PDF2) (23); External stimuli response > pathogen > defense mechanisms > defensin activities > defensin (PDF3) (29)
